# Phytohormone action > abscisic acid > conjugation and degradation > abscisic acid hydroxylase

Organism: Erigeron canadensis
Source: MapMan bin assignment (PLAZA 5.0)

Genes assigned to this bin (4):
ECA246G1182 ECA236G1919 ECA246G4799 ECA240G0032

Identifier: 11.1.3.2
Parent bin: Phytohormone action > abscisic acid > conjugation and degradation
